A KEGG organism pathway
Organism: Phocaeicola vulgatus (Prokaryotes > Bacteria > Bacteroidota > Phocaeicola)
Genes are placed on KEGG's reference pathway by orthology. The organism may not use every step.

## Reactions
CDP-choline + (FucNAc4N)1 (GalNAc)2 (Glc)1 (Rib-ol)1 (P)1 (PP-Und)1 => (Cho)1 (FucNAc4N)1 (GalNAc)2 (Glc)1 (Rib-ol)1 (P)2 (PP-Und)1. CDP-choline + G13199 <=> CMP + G13200 (R12821, EC 2.7.8.-). Catalysed by lipopolysaccharide cholinephosphotransferase: BVU_0888, BVU_2953.
di-trans,poly-cis-Undecaprenyl diphosphate => di-trans,poly-cis-Undecaprenyl phosphate. di-trans,poly-cis-Undecaprenyl diphosphate + H2O <=> di-trans,poly-cis-Undecaprenyl phosphate + Orthophosphate (R05627, EC 3.6.1.27). Catalysed by undecaprenyl-diphosphatase: BVU_1171; undecaprenyl-diphosphatase: BVU_3293.
N-Acetyl-alpha-D-glucosaminyl-diphospho-ditrans,octacis-undecaprenol + UDP-N-acetyl-D-mannosamine => N-Acetyl-beta-D-mannosaminyl-(1->4)-N-acetyl-alpha-D-glucosaminyl-diphospho-ditrans,octacis-undecaprenol. UDP-N-acetyl-D-mannosamine + N-Acetyl-alpha-D-glucosaminyl-diphospho-ditrans,octacis-undecaprenol <=> N-Acetyl-beta-D-mannosaminyl-(1->4)-N-acetyl-alpha-D-glucosaminyl-diphospho-ditrans,octacis-undecaprenol + UDP (R06129, EC 2.4.1.187). Catalysed by N-acetylglucosaminyldiphosphoundecaprenol N-acetyl-beta-D-mannosaminyltransferase: BVU_3924.

This pathway is Teichoic acid biosynthesis - Phocaeicola vulgatus.
KEGG pathway bvu00552
Class: Metabolism > Glycan biosynthesis and metabolism

Teichoic acids (TAs) are a class of cell surface glycopolymers found in the cell wall of Gram-positive bacteria. They are anionic polymers consisting of glycerol phosphate (GroP) or ribitol phosphate (RboP) repeat units linked by phosphodiester bonds. There are two types of teichoic acids: wall teichoic acid (WTA), which is attached to peptidoglycan by a disaccharide linkage unit, and lipoteichoic acid (LTA), which is attached to the plasma membrane by the Glc-DAG anchor. The repat units of both WTA and LTA may further be modified by glycosyl residues and/or D-alanine esters, generating structural variations.
